Organism: Halobacillus alkaliphilus. Proteins placed by automatic annotation (unreviewed entries).

Sub-pathway: malonyl-CoA from acetyl-CoA
Step 1 of 1: biotin carboxylase (EC 6.3.4.14). Genes: SAMN05216353_101204 (A0A1I2JHW2)
  N(6)-biotinyl-L-lysyl-[protein] + hydrogencarbonate + ATP = N(6)-carboxybiotinyl-L-lysyl-[protein] + ADP + phosphate + H(+) [RHEA:13501]
Step 1 of 1: acetyl-CoA carboxytransferase (EC 2.1.3.15). Genes: accA (SAMN05216353_12243, A0A1I2NYX5), accD (SAMN05216353_12244, A0A1I2P5Z7)
  N(6)-carboxybiotinyl-L-lysyl-[protein] + acetyl-CoA = N(6)-biotinyl-L-lysyl-[protein] + malonyl-CoA [RHEA:54728]

Pathway: malonyl-CoA biosynthesis (lipid metabolism) in Halobacillus alkaliphilus.
